# Peptidoglycan biosynthesis - Oceaniradius stylonematis
KEGG pathway ost00550
Organism: Oceaniradius stylonematis (Prokaryotes > Bacteria > Alphaproteobacteria > Oceaniradius)
Derived from the reference map by orthology, which does not show that the pathway is active here.
Class: Metabolism > Glycan biosynthesis and metabolism

[Reactions]
* UDP-N-acetyl-alpha-D-glucosamine => UDP-N-acetyl-3-(1-carboxyvinyl)-D-glucosamine. Phosphoenolpyruvate + UDP-N-acetyl-alpha-D-glucosamine <=> UDP-N-acetyl-3-(1-carboxyvinyl)-D-glucosamine + Orthophosphate (R00660, EC 2.5.1.7). Catalysed by UDP-N-acetylglucosamine 1-carboxyvinyltransferase: murA (ABWH87_04675), murA (ABWH87_12340).
* UDP-N-acetyl-3-(1-carboxyvinyl)-D-glucosamine => UDP-N-acetylmuramate. UDP-N-acetylmuramate + NAD+ <=> UDP-N-acetyl-3-(1-carboxyvinyl)-D-glucosamine + NADH + H+ (R03191, EC 1.3.1.98). Catalysed by UDP-N-acetylmuramate dehydrogenase: murB (ABWH87_12230).
* UDP-N-acetylmuramate => UDP-N-acetylmuramoyl-L-alanine. ATP + UDP-N-acetylmuramate + L-Alanine <=> ADP + Orthophosphate + UDP-N-acetylmuramoyl-L-alanine (R03193, EC 6.3.2.8). Catalysed by UDP-N-acetylmuramate--alanine ligase: murC (ABWH87_12235).
* UDP-N-acetylmuramoyl-L-alanine => UDP-N-acetylmuramoyl-L-alanyl-D-glutamate. ATP + UDP-N-acetylmuramoyl-L-alanine + D-Glutamate <=> ADP + Orthophosphate + UDP-N-acetylmuramoyl-L-alanyl-D-glutamate (R02783, EC 6.3.2.9). Catalysed by UDP-N-acetylmuramoylalanine--D-glutamate ligase: murD (ABWH87_12250).
* UDP-N-acetylmuramoyl-L-alanyl-gamma-D-glutamyl-L-lysine + D-Alanyl-D-alanine => UDPMurNAc(oyl-L-Ala-D-gamma-Glu-L-Lys-D-Ala-D-Ala). ATP + UDP-N-acetylmuramoyl-L-alanyl-gamma-D-glutamyl-L-lysine + D-Alanyl-D-alanine <=> ADP + Orthophosphate + UDPMurNAc(oyl-L-Ala-D-gamma-Glu-L-Lys-D-Ala-D-Ala) (R04573, EC 6.3.2.10). Catalysed by UDP-N-acetylmuramoyl-tripeptide--D-alanyl-D-alanine ligase: ABWH87_12260.
* UDPMurNAc(oyl-L-Ala-D-gamma-Glu-L-Lys-D-Ala-D-Ala) + di-trans,poly-cis-Undecaprenyl phosphate => MurAc(oyl-L-Ala-D-gamma-Glu-L-Lys-D-Ala-D-Ala)-diphospho-undecaprenol. UDPMurNAc(oyl-L-Ala-D-gamma-Glu-L-Lys-D-Ala-D-Ala) + di-trans,poly-cis-Undecaprenyl phosphate <=> UMP + MurAc(oyl-L-Ala-D-gamma-Glu-L-Lys-D-Ala-D-Ala)-diphospho-undecaprenol (R05629, EC 2.7.8.13). Catalysed by phospho-N-acetylmuramoyl-pentapeptide-transferase: mraY (ABWH87_12255).
* MurAc(oyl-L-Ala-D-gamma-Glu-L-Lys-D-Ala-D-Ala)-diphospho-undecaprenol => Undecaprenyl-diphospho-N-acetylmuramoyl-(N-acetylglucosamine)-L-alanyl-gamma-D-glutamyl-L-lysyl-D-alanyl-D-alanine. MurAc(oyl-L-Ala-D-gamma-Glu-L-Lys-D-Ala-D-Ala)-diphospho-undecaprenol + UDP-N-acetyl-alpha-D-glucosamine <=> Undecaprenyl-diphospho-N-acetylmuramoyl-(N-acetylglucosamine)-L-alanyl-gamma-D-glutamyl-L-lysyl-D-alanyl-D-alanine + UDP (R05662, EC 2.4.1.227). Catalysed by UDP-N-acetylglucosamine--N-acetylmuramyl-(pentapeptide) pyrophosphoryl-undecaprenol N-acetylglucosamine transferase: murG (ABWH87_12240).
* UDP-N-acetylmuramoyl-L-alanyl-D-glutamate => UDP-N-acetylmuramoyl-L-alanyl-gamma-D-glutamyl-meso-2,6-diaminopimelate. ATP + UDP-N-acetylmuramoyl-L-alanyl-D-glutamate + meso-2,6-Diaminoheptanedioate <=> ADP + Orthophosphate + UDP-N-acetylmuramoyl-L-alanyl-gamma-D-glutamyl-meso-2,6-diaminopimelate (R02788, EC 6.3.2.13). Catalysed by UDP-N-acetylmuramoyl-L-alanyl-D-glutamate--2,6-diaminopimelate ligase: ABWH87_12265.
* UDP-N-acetylmuramoyl-L-alanyl-gamma-D-glutamyl-meso-2,6-diaminopimelate + D-Alanyl-D-alanine => UDP-N-acetylmuramoyl-L-alanyl-D-glutamyl-6-carboxy-L-lysyl-D-alanyl-D-alanine. ATP + UDP-N-acetylmuramoyl-L-alanyl-gamma-D-glutamyl-meso-2,6-diaminopimelate + D-Alanyl-D-alanine <=> ADP + Orthophosphate + UDP-N-acetylmuramoyl-L-alanyl-D-glutamyl-6-carboxy-L-lysyl-D-alanyl-D-alanine (R04617, EC 6.3.2.10). Catalysed by UDP-N-acetylmuramoyl-tripeptide--D-alanyl-D-alanine ligase: ABWH87_12260.
* UDP-N-acetylmuramoyl-L-alanyl-D-glutamyl-6-carboxy-L-lysyl-D-alanyl-D-alanine + di-trans,poly-cis-Undecaprenyl phosphate => Undecaprenyl-diphospho-N-acetylmuramoyl-L-alanyl-D-glutamyl-meso-2,6-diaminopimeloyl-D-alanyl-D-alanine. UDP-N-acetylmuramoyl-L-alanyl-D-glutamyl-6-carboxy-L-lysyl-D-alanyl-D-alanine + di-trans,poly-cis-Undecaprenyl phosphate <=> UMP + Undecaprenyl-diphospho-N-acetylmuramoyl-L-alanyl-D-glutamyl-meso-2,6-diaminopimeloyl-D-alanyl-D-alanine (R05630, EC 2.7.8.13). Catalysed by phospho-N-acetylmuramoyl-pentapeptide-transferase: mraY.
* Undecaprenyl-diphospho-N-acetylmuramoyl-L-alanyl-D-glutamyl-meso-2,6-diaminopimeloyl-D-alanyl-D-alanine => Undecaprenyl-diphospho-N-acetylmuramoyl-(N-acetylglucosamine)-L-alanyl-D-glutamyl-meso-2,6-diaminopimeloyl-D-alanyl-D-alanine. Undecaprenyl-diphospho-N-acetylmuramoyl-L-alanyl-D-glutamyl-meso-2,6-diaminopimeloyl-D-alanyl-D-alanine + UDP-N-acetyl-alpha-D-glucosamine <=> Undecaprenyl-diphospho-N-acetylmuramoyl-(N-acetylglucosamine)-L-alanyl-D-glutamyl-meso-2,6-diaminopimeloyl-D-alanyl-D-alanine + UDP (R05032, EC 2.4.1.227). Catalysed by UDP-N-acetylglucosamine--N-acetylmuramyl-(pentapeptide) pyrophosphoryl-undecaprenol N-acetylglucosamine transferase: murG.
* UDP-N-acetyl-3-(1-carboxyvinyl)-D-glucosamine => UDP-N-acetylmuramate. UDP-N-acetylmuramate + NADP+ <=> UDP-N-acetyl-3-(1-carboxyvinyl)-D-glucosamine + NADPH + H+ (R03192, EC 1.3.1.98). Catalysed by UDP-N-acetylmuramate dehydrogenase: murB.
* D-Alanine <=> D-Alanyl-D-alanine. ATP + 2 D-Alanine <=> ADP + Orthophosphate + D-Alanyl-D-alanine (R01150, EC 6.3.2.4). Catalysed by D-alanine-D-alanine ligase: ABWH87_12195.
* trans,trans-Farnesyl diphosphate => di-trans,poly-cis-Undecaprenyl diphosphate. trans,trans-Farnesyl diphosphate + 8 Isopentenyl diphosphate <=> di-trans,poly-cis-Undecaprenyl diphosphate + 8 Diphosphate (R06447, EC 2.5.1.31). Catalysed by undecaprenyl diphosphate synthase: ABWH87_08505.
* di-trans,poly-cis-Undecaprenyl diphosphate => di-trans,poly-cis-Undecaprenyl phosphate. di-trans,poly-cis-Undecaprenyl diphosphate + H2O <=> di-trans,poly-cis-Undecaprenyl phosphate + Orthophosphate (R05627, EC 3.6.1.27). Catalysed by undecaprenyl-diphosphatase: ABWH87_00160.

[Other genes on the map]
* ABWH87_17420: transglycosylase domain-containing protein [K03814; EC 2.4.99.28]
* ABWH87_01640: transglycosylase domain-containing protein [K05366; EC 2.4.99.28, 3.4.16.4]
* ABWH87_04330: PBP1A family penicillin-binding protein [K05366; EC 2.4.99.28, 3.4.16.4]
* ABWH87_09250: penicillin-binding protein 1A [K05366; EC 2.4.99.28, 3.4.16.4]
* ftsW (ABWH87_12245): (GenBank) putative lipid II flippase FtsW [K03588; EC 2.4.99.28]
* ABWH87_12270: penicillin-binding protein 2 [K03587; EC 3.4.16.4]
* ABWH87_08705: D-alanyl-D-alanine carboxypeptidase family protein [K07258; EC 3.4.16.4]
